Organism: Christiangramia salexigens. Proteins placed by automatic annotation (unreviewed entries).

Member: UDP-glucose--hexose-1-phosphate uridylyltransferase (EC 2.7.7.12). Genes: LPB144_01560 (A0A1L3J217)
  alpha-D-galactose 1-phosphate + UDP-alpha-D-glucose = alpha-D-glucose 1-phosphate + UDP-alpha-D-galactose [RHEA:13989]
Member: UDP-glucose 4-epimerase (EC 5.1.3.2). Genes: LPB144_03930 (A0A1L3J3C7)
  UDP-alpha-D-glucose = UDP-alpha-D-galactose [RHEA:22168]

Pathway: galactose metabolism (carbohydrate metabolism) in Christiangramia salexigens.
